A KEGG organism pathway
Organism: Puntigrus tetrazona (Sumatra barb) (Eukaryotes > Animals > Fishes > Cypriniformes)
Projected from a reference pathway through KEGG orthologs, so not all of it need apply to this organism.

Genes:
atp6v0a1b (122330086): V-type proton ATPase 116 kDa subunit a isoform X1 [K02154]
si:ch73-173p19.2 (122329997): V-type proton ATPase 116 kDa subunit a1 [K02154]
atp6v0a2a (122340937): V-type proton ATPase 116 kDa subunit a2 isoform X1 [K02154]
atp6v0a1a (122341133): V-type proton ATPase 116 kDa subunit a isoform X1 [K02154]
tcirg1b (122357901): T cell immune regulator 1, ATPase H+ transporting V0 subunit a3b isoform X1 [K02154]
tcirg1a (122344937): V-type proton ATPase 116 kDa subunit a3 isoform X1 [K02154]
atp6v0a2b (122345019): LOW QUALITY PROTEIN: V-type proton ATPase 116 kDa subunit a [K02154]
atp6v0d1 (122349228): V-type proton ATPase subunit d 1 [K02146]
atp6v1h (122326383): V-type proton ATPase subunit H isoform X1 [K02144]
atp6ap1a (122328529): ATPase H+ transporting accessory protein 1a [K03662]
122328905: V-type proton ATPase subunit S1-like [K03662]
122328906: LOW QUALITY PROTEIN: V-type proton ATPase subunit S1-like [K03662]
atp6v0cb (122329701): ATPase H+ transporting V0 subunit cb [K02155]
atp6v0ca (122341807): ATPase H+ transporting V0 subunit ca [K02155]
atp6v0b (122323399): V-type proton ATPase 21 kDa proteolipid subunit [K03661]
dmxl2 (122362494): dmX-like protein 2 isoform X1 [K24155]
dmxl1 (122350584): dmX-like protein 1 isoform X1 [K24155]
122332531: LOW QUALITY PROTEIN: WD repeat-containing protein 7 [K24738]
ncoa7b (122325043): nuclear receptor coactivator 7 isoform X1 [K25442]
si:ch211-15d5.11 (122362067): oxidation resistance protein 1 isoform X1 [K25442]
ctsa (122347083): lysosomal protective protein [K13289; EC 3.4.16.5]
si:ch211-122f10.4 (122349615): cathepsin A-like [K13289; EC 3.4.16.5]
ctsbb (122324377): cathepsin Bb [K01363; EC 3.4.22.1]
ctsba (122361777): cathepsin B [K01363; EC 3.4.22.1]
ctsc (122358826): dipeptidyl peptidase 1 [K01275; EC 3.4.14.1]
napsa (122333333): napsin-A [K01379; EC 3.4.23.5]
122362647: LOW QUALITY PROTEIN: cathepsin D-like [K01379; EC 3.4.23.5]
122362648: LOW QUALITY PROTEIN: cathepsin D-like [K01379; EC 3.4.23.5]
122343045: cathepsin E-like [K01382; EC 3.4.23.34]
ctsf (122357785): cathepsin F [K01373; EC 3.4.22.41]
ctsh (122322981): pro-cathepsin H [K01366; EC 3.4.22.16]
ctsk (122359891): cathepsin K [K01371; EC 3.4.22.38]
cts12 (122327789): procathepsin L [K01365; EC 3.4.22.15]
ctsla (122349146): LOW QUALITY PROTEIN: cathepsin La [K01365; EC 3.4.22.15]
ctsll (122344774): cathepsin L, like [K01365; EC 3.4.22.15]
ctso (122357831): cathepsin O isoform X1 [K01374; EC 3.4.22.42]
ctss1 (122335176): cathepsin S, ortholog 1 [K01368; EC 3.4.22.27]
122359890: cathepsin S-like [K01368; EC 3.4.22.27]
ctss2.1 (122359892): cathepsin S, ortholog2, tandem duplicate 1 [K01368; EC 3.4.22.27]
122359893: cathepsin S-like [K01368; EC 3.4.22.27]
122335655: cathepsin Z [K08568; EC 3.4.18.1]
ctsz (122347066): cathepsin Z [K08568; EC 3.4.18.1]
122328055: legumain-like isoform X1 [K01369; EC 3.4.22.34]
122331675: legumain-like [K01369; EC 3.4.22.34]
lgmn (122356743): legumain [K01369; EC 3.4.22.34]
122354069: legumain-like isoform X1 [K01369; EC 3.4.22.34]
tpp1 (122361712): tripeptidyl-peptidase 1 [K01279; EC 3.4.14.9]
gla (122357448): alpha-galactosidase A [K01189; EC 3.2.1.22]
glb1 (122343140): beta-galactosidase [K12309; EC 3.2.1.23]
gaa (122342028): LOW QUALITY PROTEIN: lysosomal alpha-glucosidase [K12316; EC 3.2.1.20]
gaa2 (122346815): lysosomal alpha-glucosidase [K12316; EC 3.2.1.20]
gba1 (122360153): lysosomal acid glucosylceramidase [K01201; EC 3.2.1.45]
idua (122345877): alpha-L-iduronidase [K01217; EC 3.2.1.76]
naga (122333199): alpha-N-acetylgalactosaminidase [K01204; EC 3.2.1.49]
naglu (122329744): alpha-N-acetylglucosaminidase [K01205; EC 3.2.1.50]
galca (122325431): galactocerebrosidase [K01202; EC 3.2.1.46]
galcb (122361425): galactocerebrosidase isoform X1 [K01202; EC 3.2.1.46]
gusb (122344902): beta-glucuronidase isoform X1 [K01195; EC 3.2.1.31]
122323620: tissue alpha-L-fucosidase-like isoform X1 [K01206; EC 3.2.1.51]
122323621: tissue alpha-L-fucosidase-like [K01206; EC 3.2.1.51]
fuca2 (122362189): plasma alpha-L-fucosidase [K01206; EC 3.2.1.51]
hexa (122331208): beta-hexosaminidase subunit alpha isoform X1 [K12373; EC 3.2.1.52]
hexb (122345290): beta-hexosaminidase subunit beta isoform X1 [K12373; EC 3.2.1.52]
manba (122356647): beta-mannosidase isoform X1 [K01192; EC 3.2.1.25]
man2b1 (122354063): LOW QUALITY PROTEIN: lysosomal alpha-mannosidase [K12311; EC 3.2.1.24]
122323484: sialidase-1-like [K01186; EC 3.2.1.18]
122323486: LOW QUALITY PROTEIN: sialidase-1-like [K01186; EC 3.2.1.18]
hyal2b (122327360): hyaluronidase-2 isoform X1 [K01197; EC 3.2.1.35]
hyal6 (122331099): hyaluronoglucosaminidase 6 [K01197; EC 3.2.1.35]
hyal4 (122331189): hyaluronidase-4 [K01197; EC 3.2.1.35]
spam1 (122331190): hyaluronidase PH-20 [K01197; EC 3.2.1.35]
hyal2a (122347242): hyaluronidase-2 [K01197; EC 3.2.1.35]
si:dkey-72l14.3 (122350390): glyco_hydro_56 domain-containing protein [K01197; EC 3.2.1.35]
hyal3 (122350394): hyaluronidase-3 [K01197; EC 3.2.1.35]
hyal1 (122346369): hyaluronidase-1 [K01197; EC 3.2.1.35]
arsa (122363018): arylsulfatase A [K01134; EC 3.1.6.8]
122341027: LOW QUALITY PROTEIN: arylsulfatase B-like [K01135; EC 3.1.6.12]
arsg (122355254): arylsulfatase G [K12381; EC 3.1.6.-]
galns (122349543): N-acetylgalactosamine-6-sulfatase [K01132; EC 3.1.6.4]
gnsb (122333726): glucosamine (N-acetyl)-6-sulfatase (Sanfilippo disease IIID), b [K01137; EC 3.1.6.14]
gnsa (122342674): N-acetylglucosamine-6-sulfatase [K01137; EC 3.1.6.14]
ids (122358021): iduronate 2-sulfatase [K01136; EC 3.1.6.13]
sgsh (122327347): LOW QUALITY PROTEIN: N-sulphoglucosamine sulphohydrolase [K01565; EC 3.10.1.1]
lipf (122355440): gastric triacylglycerol lipase isoform X1 [K01052; EC 3.1.1.13]
pla2g15 (122330895): group XV phospholipase A2 [K06129; EC 3.1.1.5]
dnase2b (122353559): deoxyribonuclease-2-beta [K01158; EC 3.1.22.1]
dnase2 (122360993): deoxyribonuclease-2-alpha [K01158; EC 3.1.22.1]
acp2 (122348291): lysosomal acid phosphatase [K14410; EC 3.1.3.2]
acp5b (122329493): tartrate-resistant acid phosphatase type 5b [K14379; EC 3.1.3.2]
acp5a (122346524): tartrate-resistant acid phosphatase type 5a [K14379; EC 3.1.3.2]
smpd1 (122352942): sphingomyelin phosphodiesterase [K12350; EC 3.1.4.12]
asah1b (122349984): acid ceramidase [K12348; EC 3.5.1.23]
asah1a (122357205): N-acylsphingosine amidohydrolase (acid ceramidase) 1a isoform X1 [K12348; EC 3.5.1.23]
zgc:153169 (122356199): N(4)-(Beta-N-acetylglucosaminyl)-L-asparaginase [K01444; EC 3.5.1.26]
aga (122357173): N(4)-(beta-N-acetylglucosaminyl)-L-asparaginase isoform X1 [K01444; EC 3.5.1.26]
psap (122356317): prosaposin isoform X1 [K12382]
gm2a (122357195): ganglioside GM2 activator [K12383]
ppt1 (122324107): LOW QUALITY PROTEIN: palmitoyl-protein thioesterase 1 [K01074; EC 3.1.2.22]
ppt2b (122340550): lysosomal thioesterase PPT2 [K01074; EC 3.1.2.22]
ppt2a.2 (122358878): lysosomal thioesterase PPT2-A-like [K01074; EC 3.1.2.22]
122340934: lysosome-associated membrane glycoprotein 1-like [K06528]
lamp1a (122349871): lysosome-associated membrane glycoprotein 1a [K06528]
lamp1b (122352054): lysosome-associated membrane glycoprotein 1b [K06528]
lamp3 (122334053): lysosome-associated membrane glycoprotein 3 [K06562]
cd68 (122349176): macrosialin [K06501]
cd63 (122328686): CD63 antigen [K06497]
scarb2c (122341058): lysosome membrane protein 2c isoform X1 [K12384]
scarb2b (122341072): LOW QUALITY PROTEIN: lysosome membrane protein 2 [K12384]
scarb2a (122345030): lysosome membrane protein 2a [K12384]
npc1 (122360462): NPC intracellular cholesterol transporter 1 [K12385]
npc2.1 (122362120): NPC intracellular cholesterol transporter 2 [K13443]
ctns (122353544): LOW QUALITY PROTEIN: cystinosin [K12386]
si:ch1073-513e17.1 (122324105): sialin [K12301]
slc17a5 (122356608): sialin [K12301]
slc11a2 (122353665): natural resistance-associated macrophage protein 2 [K21398]
laptm4b (122323690): lysosomal-associated transmembrane protein 4B [K12387]
laptm4a (122325019): lysosomal-associated transmembrane protein 4A [K12387]
abca2 (122345564): ATP-binding cassette sub-family A member 2 isoform X1 [K05642]
abcb9 (122344707): ATP-binding cassette sub-family B member 9 [K05656]
cd164 (122324551): sialomucin core protein 24 [K06546]
entpd4 (122350256): ectonucleoside triphosphate diphosphohydrolase 4 isoform X1 [K12305; EC 3.6.1.6]
sort1a (122354493): sortilin [K12388]
sort1b (122350155): sortilin 1b [K12388]
si:dkey-159a18.1 (122343512): sortilin [K12388]
cln3 (122329249): battenin [K12389]
cln5 (122351394): ceroid-lipofuscinosis neuronal protein 5 [K12390]
mfsd8l2 (122325629): major facilitator superfamily domain-containing protein 8 [K12307]
122332135: LOW QUALITY PROTEIN: major facilitator superfamily domain-containing protein 8-like [K12307]
mfsd8 (122355290): major facilitator superfamily domain-containing protein 8 [K12307]
mfsd8l1 (122359509): major facilitator superfamily domain-containing protein 8 [K12307]
si:dkey-192p21.6 (122356929): heparan-alpha-glucosaminide N-acetyltransferase isoform X1 [K10532; EC 2.3.1.78]
hgsnat (122343495): heparan-alpha-glucosaminide N-acetyltransferase isoform X1 [K10532; EC 2.3.1.78]
122347276: formylglycine-generating enzyme-like [K13444; EC 1.8.3.7]
sumf1 (122347295): LOW QUALITY PROTEIN: formylglycine-generating enzyme [K13444; EC 1.8.3.7]
gnptab (122342711): LOW QUALITY PROTEIN: N-acetylglucosamine-1-phosphotransferase subunits alpha/beta [K08239; EC 2.7.8.17]
gnptg (122329773): N-acetylglucosamine-1-phosphotransferase subunit gamma isoform X1 [K10087]
nagpa (122360205): N-acetylglucosamine-1-phosphodiester alpha-N-acetylglucosaminidase [K01125; EC 3.1.4.45]
igf2r (122324640): cation-independent mannose-6-phosphate receptor [K06564]
m6pr (122360646): cation-dependent mannose-6-phosphate receptor [K10089]
clta (122350147): clathrin light chain A isoform X1 [K04644]
cltb (122358067): clathrin light chain B isoform X1 [K04645]
cltcl1 (122350466): clathrin heavy chain 1 [K04646]
cltca (122352513): clathrin, heavy chain a (Hc) isoform X1 [K04646]
cltcb (122359574): clathrin, heavy chain b (Hc) isoform X1 [K04646]
ap1g1 (122348615): AP-1 complex subunit gamma-1 isoform X1 [K12391]
ap1g2 (122358037): AP-1 complex subunit gamma-like 2 [K12391]
ap1b1 (122345260): AP-1 complex subunit beta-1 isoform X1 [K12392]
ap1m2 (122333324): AP-1 complex subunit mu-2 [K12393]
ap1m1 (122335622): AP-1 complex subunit mu-1 [K12393]
ap1m3 (122347269): adaptor related protein complex 1 subunit mu 3 isoform X1 [K12393]
zgc:162858 (122332738): AP-1 complex subunit sigma-2 isoform X1 [K12394]
ap1s2 (122354285): AP-1 complex subunit sigma-2 [K12394]
ap1s1 (122349323): AP-1 complex subunit sigma-1A [K12394]
ap1s3b (122356906): AP-1 complex subunit sigma-3b [K12395]
122358269: AP-1 complex subunit sigma-3-like [K12395]
ap1s3a (122358841): AP-1 complex subunit sigma-3a isoform X1 [K12395]
ap3d1 (122327194): AP-3 complex subunit delta-1 isoform X1 [K12396]
122330980: LOW QUALITY PROTEIN: AP-3 complex subunit beta-2-like [K12397]
ap3b1a (122341035): AP-3 complex subunit beta-1 isoform X1 [K12397]
ap3m1 (122356376): AP-3 complex subunit mu-1 [K12398]
ap3m2 (122345954): AP-3 complex subunit mu-2 [K12398]
ap3s2 (122330295): AP-3 complex subunit sigma-2 [K12399]
ap3s1 (122350986): AP-3 complex subunit sigma-1 isoform X1 [K12399]
ap4e1 (122330622): AP-4 complex subunit epsilon-1 [K12400]
ap4b1 (122328601): AP-4 complex subunit beta-1 isoform X1 [K12401]
ap4m1 (122352505): AP-4 complex subunit mu-1 isoform X1 [K12402]
ap4s1 (122361785): AP-4 complex subunit sigma-1 [K12403]
gga3b (122341570): ADP-ribosylation factor-binding protein GGA3 isoform X1 [K12404]
gga3a (122347058): ADP-ribosylation factor-binding protein GGA3a isoform X1 [K12404]
gga1 (122346801): ADP-ribosylation factor-binding protein GGA1 [K12404]
mcoln1a (122348073): mucolipin-1a isoform X1 [K04992]
mcoln1b (122341667): mucolipin-1b isoform X1 [K04992]
si:dkeyp-75b4.8 (122335928): lipopolysaccharide-induced tumor necrosis factor-alpha factor homolog [K19363]
122341043: lipopolysaccharide-induced tumor necrosis factor-alpha factor homolog [K19363]
122355370: cell death-inducing p53-target protein 1-like [K19363]
litaf (122341679): lipopolysaccharide-induced tumor necrosis factor-alpha factor homolog [K19363]
122342185: lipopolysaccharide-induced tumor necrosis factor-alpha factor homolog [K19363]
si:ch211-202h22.9 (122352522): LITAF domain-containing protein [K19363]
si:ch211-202h22.8 (122352604): lipopolysaccharide-induced tumor necrosis factor-alpha factor homolog-like [K19363]

Compounds on the reference map, across all species:
ATP; ADP; D-Mannose; D-Mannose 6-phosphate

The pathway described above: Lysosome - Puntigrus tetrazona (Sumatra barb)
KEGG pathway ptet04142
Class: Cellular Processes > Transport and catabolism

Lysosomes are membrane-delimited organelles in animal cells serving as the cell's main digestive compartment to which all sorts of macromolecules are delivered for degradation. They contain more than 40 hydrolases in an acidic environment (pH of about 5). After synthesis in the ER, lysosomal enzymes are decorated with mannose-6-phosphate residues, which are recognized by mannose-6-phosphate receptors in the trans-Golgi network. They are packaged into clathrin-coated vesicles and are transported to late endosomes. Substances for digestion are acquired by the lysosomes via a series of processes including endocytosis, phagocytosis, and autophagy.

Related pathways:
Other glycan degradation; Glycosaminoglycan degradation; SNARE interactions in vesicular transport; Autophagy - animal; Endocytosis
